A KEGG organism pathway
Organism: Streptomyces roseirectus (Prokaryotes > Bacteria > Actinomycetota > Streptomyces)
Projected from a reference pathway through KEGG orthologs, so not all of it need apply to this organism.

Reaction sequence 1
Step 1: D-Glucose 1-phosphate => dTDP-glucose. dTTP + D-Glucose 1-phosphate <=> Diphosphate + dTDP-glucose (R02328, EC 2.7.7.24). Catalysed by glucose-1-phosphate thymidylyltransferase: rfbA (IAG44_27225).
Step 2: dTDP-glucose => dTDP-4-oxo-6-deoxy-D-glucose. dTDP-glucose <=> dTDP-4-oxo-6-deoxy-D-glucose + H2O (R06513, EC 4.2.1.46). Catalysed by dTDP-glucose 4,6-dehydratase: rfbB (IAG44_27220), IAG44_39655, IAG44_42580.
Step 3: dTDP-4-oxo-6-deoxy-D-glucose <=> dTDP-4-dehydro-beta-L-rhamnose (R06514, EC 5.1.3.13). Catalysed by dTDP-4-dehydrorhamnose 3,5-epimerase: rfbC (IAG44_27230), rfbC (IAG44_00815).
Step 4: dTDP-4-dehydro-beta-L-rhamnose => dTDP-L-rhamnose. dTDP-L-rhamnose + NADP+ <=> dTDP-4-dehydro-beta-L-rhamnose + NADPH + H+ (R02777, EC 1.1.1.133). Catalysed by dTDP-4-dehydrorhamnose reductase: rfbD (IAG44_27215).

Further reactions
* UDP-glucose => UDP-glucuronate. UDP-glucose + H2O + 2 NAD+ <=> UDP-glucuronate + 2 NADH + 2 H+ (R00286, EC 1.1.1.22). Catalysed by UDPglucose 6-dehydrogenase: IAG44_24780, IAG44_40135.
* N-Acetyl-D-mannosamine 6-phosphate <=> N-Acetylneuraminate 9-phosphate. N-Acetylneuraminate 9-phosphate + Orthophosphate <=> N-Acetyl-D-mannosamine 6-phosphate + Phosphoenolpyruvate + H2O (R04435, EC 2.5.1.56). Catalysed by N-acetylneuraminate synthase: IAG44_14945.
* D-Glucose 1-phosphate <=> CDP-glucose. CTP + D-Glucose 1-phosphate <=> Diphosphate + CDP-glucose (R00956, EC 2.7.7.33). Catalysed by glucose-1-phosphate cytidylyltransferase: IAG44_00780.
* UDP-N-acetyl-alpha-D-glucosamine => UDP-N-acetyl-2-amino-2-deoxy-D-glucuronate. UDP-N-acetyl-alpha-D-glucosamine + 2 NAD+ + H2O <=> UDP-N-acetyl-2-amino-2-deoxy-D-glucuronate + 2 NADH + 2 H+ (R00421, EC 1.1.1.136). Catalysed by UDP-N-acetyl-D-glucosamine dehydrogenase: IAG44_07785, IAG44_15545.
* N-Acetyl-D-mannosamine => N-Acetylneuraminate. N-Acetylneuraminate + Orthophosphate <=> N-Acetyl-D-mannosamine + Phosphoenolpyruvate + H2O (R01804, EC 2.5.1.56). Catalysed by N-acetylneuraminate synthase: IAG44_14945.
* D-Glucose 1-phosphate <=> UDP-glucose. UTP + D-Glucose 1-phosphate <=> Diphosphate + UDP-glucose (R00289, EC 2.7.7.9). Catalysed by UTP--glucose-1-phosphate uridylyltransferase: galU (IAG44_23865), galU (IAG44_34010), IAG44_40125, IAG44_04335.
* N-Acetyl-alpha-D-glucosamine 1-phosphate => UDP-N-acetyl-alpha-D-glucosamine. UTP + N-Acetyl-alpha-D-glucosamine 1-phosphate <=> Diphosphate + UDP-N-acetyl-alpha-D-glucosamine (R00416, EC 2.7.7.23). Catalysed by bifunctional UDP-N-acetylglucosamine pyrophosphorylase / glucosamine-1-phosphate N-acetyltransferase: glmU (IAG44_24315).

Other genes on the map
* IAG44_17050: NAD-dependent epimerase/dehydratase family protein [K01784; EC 5.1.3.2]
* galE (IAG44_24200): UDP-glucose 4-epimerase GalE [K01784; EC 5.1.3.2]
* galE (IAG44_25105): UDP-glucose 4-epimerase GalE [K01784; EC 5.1.3.2]
* galE (IAG44_14855): UDP-glucose 4-epimerase GalE [K01784; EC 5.1.3.2]
* manA (IAG44_24935): mannose-6-phosphate isomerase, class I [K01809; EC 5.3.1.8]
* IAG44_14745: phospho-sugar mutase [K01840; EC 5.4.2.8]

Name of this pathway: O-Antigen nucleotide sugar biosynthesis - Streptomyces roseirectus
KEGG pathway sroi00541
Class: Metabolism > Glycan biosynthesis and metabolism

Modules complete in this genome
* dTDP-L-Rha biosynthesis, Glc-1P => dTDP-L-Rha (M00793)
